IMP biosynthesis via de novo pathway in Caloramator mitchellensis

Class: Purine metabolism. Proteins placed by automatic annotation (unreviewed entries).

Sub-pathway: IMP from 5-formamido-1-(5-phospho-D-ribosyl)imidazole-4-carboxamide
Step 1 of 1: IMP cyclohydrolase (EC 3.5.4.10); phosphoribosylaminoimidazolecarboxamide formyltransferase (EC 2.1.2.3). Genes: purH (ABG79_01974, A0A0R3JRY8)
  IMP + H2O = 5-formamido-1-(5-phospho-D-ribosyl)imidazole-4-carboxamide [RHEA:18445]
  (6R)-10-formyltetrahydrofolate + 5-amino-1-(5-phospho-beta-D-ribosyl)imidazole-4-carboxamide = 5-formamido-1-(5-phospho-D-ribosyl)imidazole-4-carboxamide + (6S)-5,6,7,8-tetrahydrofolate [RHEA:22192]

Sub-pathway: N(1)-(5-phospho-D-ribosyl)glycinamide from 5-phospho-alpha-D-ribose 1-diphosphate
Step 1 of 2: amidophosphoribosyltransferase (EC 2.4.2.14). Genes: purF (ABG79_01977, A0A0R3JYL7)
  5-phospho-beta-D-ribosylamine + L-glutamate + diphosphate = 5-phospho-alpha-D-ribose 1-diphosphate + L-glutamine + H2O [RHEA:14905]
Step 2 of 2: phosphoribosylamine--glycine ligase (EC 6.3.4.13). Genes: purD (ABG79_01973, A0A0R3JRX9)
  5-phospho-beta-D-ribosylamine + glycine + ATP = N(1)-(5-phospho-beta-D-ribosyl)glycinamide + ADP + phosphate + H(+) [RHEA:17453]

Sub-pathway: N(2)-formyl-N(1)-(5-phospho-D-ribosyl)glycinamide from N(1)-(5-phospho-D-ribosyl)glycinamide (10-formyl THF route)
Step 1 of 1: phosphoribosylglycinamide formyltransferase 1 (EC 2.1.2.2). Genes: purN (ABG79_01975, A0A0R3K069)
  N(1)-(5-phospho-beta-D-ribosyl)glycinamide + (6R)-10-formyltetrahydrofolate = N(2)-formyl-N(1)-(5-phospho-beta-D-ribosyl)glycinamide + (6S)-5,6,7,8-tetrahydrofolate + H(+) [RHEA:15053]

Sub-pathway: 5-amino-1-(5-phospho-D-ribosyl)imidazole from N(2)-formyl-N(1)-(5-phospho-D-ribosyl)glycinamide
Step 1 of 2: phosphoribosylformylglycinamidine synthase (EC 6.3.5.3). Genes: purS (ABG79_01982, A0A0R3JS08), purL (ABG79_01978, A0A0R3K027)
  N(2)-formyl-N(1)-(5-phospho-beta-D-ribosyl)glycinamide + L-glutamine + ATP + H2O = 2-formamido-N(1)-(5-O-phospho-beta-D-ribosyl)acetamidine + L-glutamate + ADP + phosphate + H(+) [RHEA:17129]
Step 1 of 2: phosphoribosylformylglycinamidine synthase (EC 6.3.5.3); glutaminase (EC 3.5.1.2). Genes: purQ (ABG79_01981, A0A0R3JS12)
  N(2)-formyl-N(1)-(5-phospho-beta-D-ribosyl)glycinamide + L-glutamine + ATP + H2O = 2-formamido-N(1)-(5-O-phospho-beta-D-ribosyl)acetamidine + L-glutamate + ADP + phosphate + H(+) [RHEA:17129]
  L-glutamine + H2O = L-glutamate + NH4(+) [RHEA:15889]
Step 2 of 2: phosphoribosylformylglycinamidine cyclo-ligase (EC 6.3.3.1). Genes: purM (ABG79_01976, A0A0R3JRV9)
  2-formamido-N(1)-(5-O-phospho-beta-D-ribosyl)acetamidine + ATP = 5-amino-1-(5-phospho-beta-D-ribosyl)imidazole + ADP + phosphate + H(+) [RHEA:23032]

Sub-pathway: 5-amino-1-(5-phospho-D-ribosyl)imidazole-4-carboxylate from 5-amino-1-(5-phospho-D-ribosyl)imidazole (N5-CAIR route)
Step 1 of 2: 5-(carboxyamino)imidazole ribonucleotide synthase (EC 6.3.4.18). Genes: purK (ABG79_01980, A0A0R3JRX3)
  5-amino-1-(5-phospho-beta-D-ribosyl)imidazole + hydrogencarbonate + ATP = 5-carboxyamino-1-(5-phospho-D-ribosyl)imidazole + ADP + phosphate + 2 H(+) [RHEA:19317]
Step 2 of 2: 5-(carboxyamino)imidazole ribonucleotide mutase (EC 5.4.99.18). Genes: purE_2 (ABG79_01979, A0A0R3JRX6)
  5-carboxyamino-1-(5-phospho-D-ribosyl)imidazole + H(+) = 5-amino-1-(5-phospho-D-ribosyl)imidazole-4-carboxylate [RHEA:13193]

Sub-pathway: 5-amino-1-(5-phospho-D-ribosyl)imidazole-4-carboxamide from 5-amino-1-(5-phospho-D-ribosyl)imidazole-4-carboxylate
Step 1 of 2: phosphoribosylaminoimidazolesuccinocarboxamide synthase (EC 6.3.2.6). Genes: purC (ABG79_01983, A0A0R3JTB8)
  5-amino-1-(5-phospho-D-ribosyl)imidazole-4-carboxylate + L-aspartate + ATP = (2S)-2-[5-amino-1-(5-phospho-beta-D-ribosyl)imidazole-4-carboxamido]succinate + ADP + phosphate + 2 H(+) [RHEA:22628]
Step 2 of 2: adenylosuccinate lyase (EC 4.3.2.2). Genes: purB (ABG79_01206, A0A0R3JU47)
  (2S)-2-[5-amino-1-(5-phospho-beta-D-ribosyl)imidazole-4-carboxamido]succinate = 5-amino-1-(5-phospho-beta-D-ribosyl)imidazole-4-carboxamide + fumarate [RHEA:23920]
  N(6)-(1,2-dicarboxyethyl)-AMP = fumarate + AMP [RHEA:16853]
